MapMan bin: RNA biosynthesis > RNA polymerase II-dependent transcription > transcription initiation > TATA box-binding protein (TBP) regulation > NC2 regulator heterodimer
Species: Miscanthus sinensis
Database: MapMan bin assignment (PLAZA 5.0)
Identifier: 15.3.3.6.1
Parent bin: RNA biosynthesis > RNA polymerase II-dependent transcription > transcription initiation > TATA box-binding protein (TBP) regulation
Child terms with annotated genes: RNA biosynthesis > RNA polymerase II-dependent transcription > transcription initiation > TATA box-binding protein (TBP) regulation > NC2 regulator heterodimer > component alpha (3); RNA biosynthesis > RNA polymerase II-dependent transcription > transcription initiation > TATA box-binding protein (TBP) regulation > NC2 regulator heterodimer > component beta (2)

RNA biosynthesis > RNA polymerase II-dependent transcription > transcription initiation > TATA box-binding protein (TBP) regulation > NC2 regulator heterodimer > component alpha (3):
Misin09G144700, Misin10G124800, Misin17G185300

RNA biosynthesis > RNA polymerase II-dependent transcription > transcription initiation > TATA box-binding protein (TBP) regulation > NC2 regulator heterodimer > component beta (2):
Misin07G321500, Misin13G088800
